phytochelatins biosynthesis

Organism: Oryza sativa japonica
Source: OryzaCyc PMN 17 (computationally predicted pathway/genome database)

Identifier: PWY-6745
Pathway class: Detoxification
References: PMID 19224399, 21369921

Summary:
Supporting evidence for this pathway in Oryza sativa Japonica Group: This pathway is on the list of Accept-If-Predicted Pathways (AIPP) generated for the COMET project, which includes pathways that are present widely throughout the plant kingdom. The AIPP list contains pathways that are automatically accepted if they are predicted for any plant species database. However, AIPP pathways are not automatically imported into databases if they are not predicted by the Pathologic program. Summary from MetaCyc: Phytochelatins are oligomers of glutathione that function as metal chelators and are vital for heavy metal detoxification by organisms [PMID 19224399]. They are widely distributed among living organisms including fungi, algae, nematodes and higher plants. Phytochelatins are formed by the action of the enzyme phytochelatin synthase [PMID 21369921]. The enzyme mechanism has been studied in detail and it appears that the substrate is glutathione molecules with blocked thiol groups. Increase in the amount of heavy metals leads to glutathione being blocked, which in turn results in increased phytochelatin synthase activity in the cells [PMID 19067014, 19017114]. In higher plants the phytochelatins are transported to the vacuoles for the sequestering of metal ions away from proteins in the cytosol.

Reactions in order:
1. a phytochelatin + glutathione => a phytochelatin + glycine (EC 2.3.2.15; 2.3.2.15-RXN)
   enzyme: glutathione gamma-glutamylcysteinyltransferase, encoded by Os12g0598600, Os08g0284500, Os04g0247700, Os06g0132000, Os01g0308700, Os03g0199800, Os04g0375750, Os06g0323550, Os07g0486300, Os08g0504200, Os08g0172566, Os06g0102300, Os05g0415200, Os04g0457500, Os10g0557133, Os08g0283600, Os08g0283300, Os08g0421600, Os12g0484375, Os12g0190875, Os10g0412350, Os02g0255400, Os12g0621832, Os12g0611500, Os08g0283900

Genes (25): Os12g0598600, Os08g0284500, Os04g0247700, Os06g0132000, Os01g0308700, Os03g0199800, Os04g0375750, Os06g0323550, Os07g0486300, Os08g0504200, Os08g0172566, Os06g0102300, Os05g0415200, Os04g0457500, Os10g0557133, Os08g0283600, Os08g0283300, Os08g0421600, Os12g0484375, Os12g0190875, Os10g0412350, Os02g0255400, Os12g0621832, Os12g0611500, Os08g0283900
